Urea degradation in Prunus persica

Class: Nitrogen metabolism. Proteins placed by automatic annotation (unreviewed entries).

Sub-pathway: CO(2) and NH(3) from urea (urease route)
Step 1 of 1: urease (EC 3.5.1.5). Genes: PRUPE_1G232300 (A0A251R292)
  urea + 2 H2O + H(+) = hydrogencarbonate + 2 NH4(+) [RHEA:20557]

Not placed at a step:
Other members. Genes: PRUPE_1G232300 (A0A251R252)
